Organism: Glycine max
Source: MapMan bin assignment (MapMan store resource 533)

Component (2):
- LOC100306659 (transcription elongation factor SPT4-like protein)
- LOC100812057 (transcription elongation factor SPT4 homolog 1)

Component (2):
LOC100784916, LOC100801380

MapMan bin: RNA biosynthesis > RNA polymerase II-dependent transcription > transcription elongation > SPT4-SPT5 transcription elongation complex
Identifier: 15.3.5.3
Parent bin: RNA biosynthesis > RNA polymerase II-dependent transcription > transcription elongation
Child terms with annotated genes: RNA biosynthesis > RNA polymerase II-dependent transcription > transcription elongation > SPT4-SPT5 transcription elongation complex > component SPT4 (2); RNA biosynthesis > RNA polymerase II-dependent transcription > transcription elongation > SPT4-SPT5 transcription elongation complex > component SPT5 (2)
